Organism: Cribrihabitans marinus. Proteins placed by automatic annotation (unreviewed entries).

Member: enoyl-[acyl-carrier-protein] reductase (NADH) (EC 1.3.1.9). Genes: SAMN05444007_10183 (A0A1H6QBI9), SAMN05444007_10271 (A0A1H6SDK1), SAMN05444007_1174 (A0A1H7DYI2)
  a 2,3-saturated acyl-[ACP] + NAD(+) = a (2E)-enoyl-[ACP] + NADH + H(+) [RHEA:10240]
Member: beta-ketoacyl-[acyl-carrier-protein] synthase III (EC 2.3.1.180). Genes: fabH (SAMN05444007_101270, A0A1H6QWE2)
  malonyl-[ACP] + acetyl-CoA + H(+) = 3-oxobutanoyl-[ACP] + CO2 + CoA [RHEA:12080]
Member: 3-hydroxyacyl-[acyl-carrier-protein] dehydratase (EC 4.2.1.59). Genes: SAMN05444007_10273 (A0A1H6SDK8)
  a (3R)-hydroxyacyl-[ACP] = a (2E)-enoyl-[ACP] + H2O [RHEA:13097]
Member: 3-oxoacyl-[acyl-carrier-protein] reductase (EC 1.1.1.100). Genes: SAMN05444007_103124 (A0A1H6V8J6)
  a (3R)-hydroxyacyl-[ACP] + NADP(+) = a 3-oxoacyl-[ACP] + NADPH + H(+) [RHEA:17397]
Member: beta-ketoacyl-[acyl-carrier-protein] synthase I (EC 2.3.1.41); beta-ketoacyl-[acyl-carrier-protein] synthase II (EC 2.3.1.179). Genes: SAMN05444007_103128 (A0A1H6VLV4)
  a fatty acyl-[ACP] + malonyl-[ACP] + H(+) = a 3-oxoacyl-[ACP] + holo-[ACP] + CO2 [RHEA:22836]
  (9Z)-hexadecenoyl-[ACP] + malonyl-[ACP] + H(+) = 3-oxo-(11Z)-octadecenoyl-[ACP] + holo-[ACP] + CO2 [RHEA:55040]
Other members. Genes: SAMN05444007_102214 (A0A1H6T6F9), acpP (SAMN05444007_103125, A0A1H6VJR3)

Pathway: fatty acid biosynthesis (lipid metabolism) in Cribrihabitans marinus.
